Target: Slc10a4
Organism: Mus musculus (translated from human by orthology)
Evidence: text mining, prediction, high-throughput screens or automatic expansion of pathway diagrams; not curated as such by hand
Identifier: Q3UEZ8
Protein name: Putative sodium/bile acid cotransporter 4

Text-mined or predicted regulation:
1. Sp1 induces transcription of Slc10a4 [ExTRI; PMID 11336542, 17192405, 7632694, 8405433, 9620554]
2. Tp53 (Cellular tumor antigen p53) induces transcription of Slc10a4 [ExTRI; PMID 21239614, 9502429]
3. Egr1 (Early growth response protein 1) induces transcription of Slc10a4 [ExTRI; PMID 11336542]
4. Esr1 (Estrogen receptor) induces transcription of Slc10a4 [ExTRI; PMID 12782587]
5. Stat5b (Signal transducer and activator of transcription 5B) induces transcription of Slc10a4 [ExTRI; PMID 16959781]
6. Wt1 induces transcription of Slc10a4 [ExTRI; PMID 8634146]
7. Transcription factors without a cited paper, each regulates transcription of Slc10a4: E2f1 [PAZAR, DoRothEA confidence D]; Pcgf2 [ReMap, DoRothEA confidence D]